A KEGG organism pathway
Organism: Leptopilina boulardi (Eukaryotes > Animals > Insects > Hymenoptera)
Derived from the reference map by orthology, which does not show that the pathway is active here.
Only part of this genome's gene assignments is listed here.

[Interactions and regulation (reference wiring, genes placed by orthology)]
127284705 [ZNF143_76] binds Hcf.
127289407 [MMAB] activates Cob(II)alamin by binding.
Cob(II)alamin binds 127284631 [MMADHC].
Cob(II)alamin activates 127284631 [MMADHC] by binding.
127284631 [MMADHC] changes state to Cob(II)alamin.

[Genes]
127289407: cob(I)alamin adenosyltransferase [K00798; EC 2.5.1.17]
Prx2 (127278631): peroxiredoxin 1 [K13279; EC 1.11.1.24]
Hcf (127289657): host cell factor [K14966]
127284705: zinc finger protein 76-like [K20828]
127284631: cobalamin trafficking protein CblD [K26006]

Name of this pathway: Cobalamin transport and metabolism - Leptopilina boulardi
KEGG pathway lbd04980
Class: Organismal Systems > Digestive system
